Organism: Helianthus annuus
Source: MapMan bin assignment (PLAZA 5.0)

Genes assigned to this bin (1):
- HanXRQChr05g0159111

MapMan bin: Protein translocation > chloroplast > thylakoid membrane SRP insertion system > TIC-to-SRP handover factor (LTD)
Identifier: 23.1.7.1
Parent bin: Protein translocation > chloroplast > thylakoid membrane SRP insertion system
